Organism: Staphylococcus lloydii. Proteins placed by automatic annotation (unreviewed entries).

Sub-pathway: D-fructose 6-phosphate from N-acetylneuraminate
Step 1 of 5: N-acetylneuraminate lyase (EC 4.1.3.3). Genes: ISP08_02395 (A0A7T1B0Q2)
  aceneuramate = aldehydo-N-acetyl-D-mannosamine + pyruvate [RHEA:23296]
Step 3 of 5: N-acylglucosamine-6-phosphate 2-epimerase (EC 5.1.3.9). Genes: nanE (ISP08_02370, A0A7T1B223)
  an N-acyl-D-glucosamine 6-phosphate = an N-acyl-D-mannosamine 6-phosphate [RHEA:23932]
Step 5 of 5: glucosamine-6-phosphate deaminase (EC 3.5.99.6). Genes: nagB (ISP08_02385, A0A7T1FAC0)
  alpha-D-glucosamine 6-phosphate + H2O = beta-D-fructose 6-phosphate + NH4(+) [RHEA:12172]

Pathway: N-acetylneuraminate degradation (amino-sugar metabolism) in Staphylococcus lloydii.
